Organism: Thermodesulfatator indicus DSM 15286, genome GCF_000217795.1 (Thermodesulfobacteriota); 8 of 11 orthologous groups of one pathway present.

- ThiC, 4-amino-2-methyl-5-hydroxymethylpyrimidine (HMP) synthase ThiC (COG0422; EC 4.1.99.17): THEIN_RS01285 (WP_013906884.1, 435 aa), THEIN_RS05610 (WP_013907717.1, 434 aa)
- ThiD, Hydroxymethylpyrimidine/phosphomethylpyrimidine kinase (COG0351; EC 2.7.1.49;EC 2.7.4.7): THEIN_RS02640 (WP_041434924.1, 442 aa)
- ThiE, Thiamine monophosphate synthase (COG0352; EC 2.5.1.3): THEIN_RS10305 (WP_013908607.1, 207 aa)
- ThiI, Adenylyl- and sulfurtransferase ThiI (COG0301; EC 2.8.1.4): THEIN_RS10445 (WP_013908635.1, 389 aa)
- ThiH, 2-iminoacetate synthase ThiH (COG1060; EC 4.1.99.19): THEIN_RS02465 (WP_013907120.1, 497 aa), THEIN_RS05255 (WP_245523088.1, 362 aa), THEIN_RS06245 (WP_013907836.1, 360 aa)
- ThiL, Thiamine monophosphate kinase (COG0611; EC 2.7.4.16): THEIN_RS04025 (WP_013907421.1, 317 aa)
- ThiM, Hydroxyethylthiazole kinase (COG2145; EC 2.7.1.50): THEIN_RS10300 (WP_013908606.1, 267 aa)
- ThiR, Thiamin biosynthesis enzyme, contains thiamin monophosphate synthase domain (COG1992): THEIN_RS02640 (WP_041434924.1, 442 aa)
Not found in this genome: ThiS (COG2104), ThiG (COG2022), ThiN (COG1564)

Pathway or system: Thiamine biosynthesis.
